Pentose phosphate pathway in Thauera MZ1T

Genome GCF_000021765.1 (Betaproteobacteria); 4 of 8 orthologous groups present.

- Rpe, Ribulose-5-phosphate 3-epimerase (COG0036; EC 5.1.3.1): TMZ1T_RS04520 (WP_004322782.1, 231 aa)
  D-ribulose 5-phosphate = D-xylulose 5-phosphate
- RpiA, Ribose 5-phosphate isomerase A (COG0120; EC 5.3.1.6): TMZ1T_RS07515 (WP_004313976.1, 220 aa)
  aldehydo-D-ribose 5-phosphate = D-ribulose 5-phosphate
- TktA, Transketolase (COG0021; EC 2.2.1.1): TMZ1T_RS07365 (WP_012585049.1, 675 aa)
  D-sedoheptulose 7-phosphate + D-glyceraldehyde 3-phosphate = aldehydo-D-ribose 5-phosphate + D-xylulose 5-phosphate
- TalB, Transaldolase (COG0176; EC 2.2.1.2): TMZ1T_RS21620 (WP_040829698.1, 358 aa)
  D-sedoheptulose 7-phosphate + D-glyceraldehyde 3-phosphate = D-erythrose 4-phosphate + beta-D-fructose 6-phosphate
Not found in this genome: Zwf (COG0364), Pgl (COG0363), Gnd (COG0362), RpiB (COG0698)
